A KEGG organism pathway
Organism: Phyllobacterium meliloti (Prokaryotes > Bacteria > Alphaproteobacteria > Phyllobacterium)
Projected from a reference pathway through KEGG orthologs, so not all of it need apply to this organism.
Only part of this genome's gene assignments is listed here.

[Reaction sequence 1]
Step 1: Octanoyl-[acp] => [Lipoyl-carrier protein E2]-N6-octanoyl-L-lysine. Octanoyl-[acp] + Lipoyl-carrier protein E2 <=> [Lipoyl-carrier protein E2]-N6-octanoyl-L-lysine + Acyl-carrier protein (R12427, EC 2.3.1.181). Catalysed by lipoyl(octanoyl) transferase: lipB (LLE53_007100).
Step 2: [Lipoyl-carrier protein E2]-N6-octanoyl-L-lysine => Enzyme N6-(dihydrolipoyl)lysine. [Lipoyl-carrier protein E2]-N6-octanoyl-L-lysine + [Fe-S] cluster scaffold protein carrying a [4Fe-4S]2+ cluster + 2 S-Adenosyl-L-methionine + 2 Reduced [2Fe-2S] ferredoxin + 8 H+ <=> Enzyme N6-(dihydrolipoyl)lysine + [Fe-S] cluster scaffold protein + 2 Hydrogen sulfide + 4 Fe2+ + 2 L-Methionine + 2 5'-Deoxyadenosine + 2 Oxidized [2Fe-2S] ferredoxin (R12423, EC 2.8.1.8). Catalysed by lipoyl synthase: lipA (LLE53_006515).
Step 3: From the substrate of step 1: Octanoyl-[acp] => [Glycine cleavage system H]-N6-octanoyl-L-lysine. Octanoyl-[acp] + Glycine cleavage system H <=> [Glycine cleavage system H]-N6-octanoyl-L-lysine + Acyl-carrier protein (R12428, EC 2.3.1.181). Catalysed by lipoyl(octanoyl) transferase: lipB.
Step 4: [Glycine cleavage system H]-N6-octanoyl-L-lysine => Dihydrolipoylprotein. [Glycine cleavage system H]-N6-octanoyl-L-lysine + [Fe-S] cluster scaffold protein carrying a [4Fe-4S]2+ cluster + 2 S-Adenosyl-L-methionine + 2 Reduced [2Fe-2S] ferredoxin + 8 H+ <=> Dihydrolipoylprotein + [Fe-S] cluster scaffold protein + 2 Hydrogen sulfide + 4 Fe2+ + 2 L-Methionine + 2 5'-Deoxyadenosine + 2 Oxidized [2Fe-2S] ferredoxin (R12424, EC 2.8.1.8). Catalysed by lipoyl synthase: lipA.

[Reaction sequence 2]
Step 1: Glycine + Lipoylprotein <=> [Protein]-S8-aminomethyldihydrolipoyllysine + CO2 (R03425, EC 1.4.4.2). Catalysed by glycine cleavage system P protein (glycine dehydrogenase): gcvP (LLE53_019070).
Step 2: [Protein]-S8-aminomethyldihydrolipoyllysine + Tetrahydrofolate <=> Dihydrolipoylprotein + 5,10-Methylenetetrahydrofolate + Ammonia (R04125, EC 2.1.2.10). Catalysed by glycine cleavage system T protein (aminomethyltransferase): gcvT (LLE53_019080).
Step 3: Dihydrolipoylprotein <=> Lipoylprotein. Dihydrolipoylprotein + NAD+ <=> Lipoylprotein + NADH + H+ (R03815, EC 1.8.1.4). Catalysed by dihydrolipoyl dehydrogenase: lpdA (LLE53_006530), lpdA (LLE53_007125), lpdA (LLE53_015650).
Step 4: From the substrate of step 2: Glycine + Tetrahydrofolate => Ammonia + 5,10-Methylenetetrahydrofolate. Glycine + Tetrahydrofolate + NAD+ <=> 5,10-Methylenetetrahydrofolate + Ammonia + CO2 + NADH + H+ (R01221, EC 1.4.1.27). Catalysed by glycine cleavage system P protein (glycine dehydrogenase): gcvP; dihydrolipoyl dehydrogenase: lpdA; glycine cleavage system T protein (aminomethyltransferase): gcvT; glycine cleavage system H protein: gcvH (LLE53_019075).

[Further reactions]
* Pyruvate + Thiamin diphosphate => 2-(alpha-Hydroxyethyl)thiamine diphosphate. Pyruvate + Thiamin diphosphate <=> 2-(alpha-Hydroxyethyl)thiamine diphosphate + CO2 (R00014, EC 1.2.4.1). Catalysed by pyruvate dehydrogenase E1 component subunit alpha: pdhA (LLE53_006550).
* 2-(alpha-Hydroxyethyl)thiamine diphosphate + Enzyme N6-(lipoyl)lysine <=> [Dihydrolipoyllysine-residue acetyltransferase] S-acetyldihydrolipoyllysine + Thiamin diphosphate (R03270, EC 1.2.4.1). Catalysed by pyruvate dehydrogenase E1 component subunit alpha: pdhA.
* Enzyme N6-(dihydrolipoyl)lysine <=> Enzyme N6-(lipoyl)lysine. Enzyme N6-(dihydrolipoyl)lysine + NAD+ <=> Enzyme N6-(lipoyl)lysine + NADH + H+ (R07618, EC 1.8.1.4). Catalysed by dihydrolipoyl dehydrogenase: lpdA.
* Links Thiamin diphosphate + 3-Methyl-2-oxobutanoic acid and 2-Methyl-1-hydroxypropyl-ThPP. 3-Methyl-2-oxobutanoic acid + Thiamin diphosphate <=> 2-Methyl-1-hydroxypropyl-ThPP + CO2 (R07599, EC 1.2.4.4). Catalysed by 2-oxoisovalerate dehydrogenase E1 component subunit alpha: LLE53_007140.
* Links 2-Methyl-1-hydroxypropyl-ThPP + Enzyme N6-(lipoyl)lysine and Thiamin diphosphate + [Dihydrolipoyllysine-residue (2-methylpropanoyl)transferase] S-(2-methylpropanoyl)dihydrolipoyllysine. 2-Methyl-1-hydroxypropyl-ThPP + Enzyme N6-(lipoyl)lysine <=> [Dihydrolipoyllysine-residue (2-methylpropanoyl)transferase] S-(2-methylpropanoyl)dihydrolipoyllysine + Thiamin diphosphate (R07600, EC 1.2.4.4). Catalysed by 2-oxoisovalerate dehydrogenase E1 component subunit alpha: LLE53_007140.
* Links Thiamin diphosphate + 4-Methyl-2-oxopentanoate and 3-Methyl-1-hydroxybutyl-ThPP. 4-Methyl-2-oxopentanoate + Thiamin diphosphate <=> 3-Methyl-1-hydroxybutyl-ThPP + CO2 (R07601, EC 1.2.4.4). Catalysed by 2-oxoisovalerate dehydrogenase E1 component subunit alpha: LLE53_007140.
* Links 3-Methyl-1-hydroxybutyl-ThPP + Enzyme N6-(lipoyl)lysine and Thiamin diphosphate + [Dihydrolipoyllysine-residue (2-methylpropanoyl)transferase] S-(3-methylbutanoyl)dihydrolipoyllysine. 3-Methyl-1-hydroxybutyl-ThPP + Enzyme N6-(lipoyl)lysine <=> [Dihydrolipoyllysine-residue (2-methylpropanoyl)transferase] S-(3-methylbutanoyl)dihydrolipoyllysine + Thiamin diphosphate (R07602, EC 1.2.4.4). Catalysed by 2-oxoisovalerate dehydrogenase E1 component subunit alpha: LLE53_007140.
* Links Thiamin diphosphate + (S)-3-Methyl-2-oxopentanoic acid and 2-Methyl-1-hydroxybutyl-ThPP. (S)-3-Methyl-2-oxopentanoic acid + Thiamin diphosphate <=> 2-Methyl-1-hydroxybutyl-ThPP + CO2 (R07603, EC 1.2.4.4). Catalysed by 2-oxoisovalerate dehydrogenase E1 component subunit alpha: LLE53_007140.
* Links 2-Methyl-1-hydroxybutyl-ThPP + Enzyme N6-(lipoyl)lysine and Thiamin diphosphate + [Dihydrolipoyllysine-residue (2-methylpropanoyl)transferase] S-(2-methylbutanoyl)dihydrolipoyllysine. 2-Methyl-1-hydroxybutyl-ThPP + Enzyme N6-(lipoyl)lysine <=> [Dihydrolipoyllysine-residue (2-methylpropanoyl)transferase] S-(2-methylbutanoyl)dihydrolipoyllysine + Thiamin diphosphate (R07604, EC 1.2.4.4). Catalysed by 2-oxoisovalerate dehydrogenase E1 component subunit alpha: LLE53_007140.
* [Dihydrolipoyllysine-residue succinyltransferase] S-glutaryldihydrolipoyllysine => Enzyme N6-(dihydrolipoyl)lysine + Glutaryl-CoA. Glutaryl-CoA + Enzyme N6-(dihydrolipoyl)lysine <=> CoA + [Dihydrolipoyllysine-residue succinyltransferase] S-glutaryldihydrolipoyllysine (R02571, EC 2.3.1.61). Catalysed by 2-oxoglutarate dehydrogenase E2 component (dihydrolipoamide succinyltransferase): odhB (LLE53_015630).
* [Dihydrolipoyllysine-residue succinyltransferase] S-succinyldihydrolipoyllysine => Succinyl-CoA + Enzyme N6-(dihydrolipoyl)lysine. Succinyl-CoA + Enzyme N6-(dihydrolipoyl)lysine <=> CoA + [Dihydrolipoyllysine-residue succinyltransferase] S-succinyldihydrolipoyllysine (R02570, EC 2.3.1.61). Catalysed by 2-oxoglutarate dehydrogenase E2 component (dihydrolipoamide succinyltransferase): odhB.

Name of this pathway: Lipoic acid metabolism - Phyllobacterium meliloti
KEGG pathway pmel00785
Class: Metabolism > Metabolism of cofactors and vitamins

[Modules complete in this genome]
* Glycine cleavage system (M00621)
* Lipoic acid biosynthesis, plants and bacteria, octanoyl-ACP => dihydrolipoyl-E2/H (M00881)
